Organism: Brachyspira hyodysenteriae ATCC 27164. Proteins placed by automatic annotation (unreviewed entries).

Member: beta-ketoacyl-[acyl-carrier-protein] synthase III (EC 2.3.1.180). Genes: fabH (BHYOB78_08665, A0A3B6VSC9), BHYOB78_08150 (A0A3B6VYI8)
  malonyl-[ACP] + acetyl-CoA + H(+) = 3-oxobutanoyl-[ACP] + CO2 + CoA [RHEA:12080]
Member: 3-oxoacyl-[acyl-carrier-protein] reductase (EC 1.1.1.100). Genes: BHYOB78_03065 (A0A3B6VWC9)
  a (3R)-hydroxyacyl-[ACP] + NADP(+) = a 3-oxoacyl-[ACP] + NADPH + H(+) [RHEA:17397]
Member: trans-2-enoyl-CoA reductase (NAD(+)) (EC 1.3.1.44). Genes: fabV (BHYOB78_06080, A0A3B6VXR6)
  a 2,3-saturated acyl-CoA + NAD(+) = a (2E)-enoyl-CoA + NADH + H(+) [RHEA:18177]
Member: beta-ketoacyl-[acyl-carrier-protein] synthase I (EC 2.3.1.41); beta-ketoacyl-[acyl-carrier-protein] synthase II (EC 2.3.1.179). Genes: BHYOB78_03075 (A0A3B6VTR5)
  a fatty acyl-[ACP] + malonyl-[ACP] + H(+) = a 3-oxoacyl-[ACP] + holo-[ACP] + CO2 [RHEA:22836]
  (9Z)-hexadecenoyl-[ACP] + malonyl-[ACP] + H(+) = 3-oxo-(11Z)-octadecenoyl-[ACP] + holo-[ACP] + CO2 [RHEA:55040]
Other members. Genes: acpP (BHYOB78_03070, A0A3B6VQC8)

Pathway: fatty acid biosynthesis (lipid metabolism) in Brachyspira hyodysenteriae ATCC 27164.
